Lipopolysaccharide biosynthesis in Dokdonia pacifica

Class: Bacterial outer membrane biogenesis. Proteins placed by automatic annotation (unreviewed entries).

Member: 3-deoxy-8-phosphooctulonate synthase (EC 2.5.1.55). Genes: SAMN06265376_104200 (A0A239A7E6)
  D-arabinose 5-phosphate + phosphoenolpyruvate + H2O = 3-deoxy-alpha-D-manno-2-octulosonate-8-phosphate + phosphate [RHEA:14053]
